Organism: Oryza glaberrima

Inferred computationally, by protein orthology, from the curated rice pathway; names of forms and residue numbers follow that pathway's proteins.

Steps (the source gives no order):

Step 1: Formation of L-Gln from L-Glu in cytosol
Inputs: NH3 + ATP + L-Glu
Outputs: ADP + L-Gln + Pi
Takes place in: cytosol
Catalyst: glutamate-ammonia ligase, glutamine synthetase activity (EC 6.3.1.2)
Where:
  L-Glu = L-glutamate(1-)
  L-Gln = L-glutamine zwitterion
  glutamate-ammonia ligase = any of ORGLA03G0086500, LOC127766941, LOC127762232
Leads on, in another pathway, to: L-glutamine+2-oxaloglutarate+ 2 reduced ferredoxins->2 L-glutamate+2 oxidized ferredoxins; glutamate synthesis (NADH dependent) plastidic

Step 2: Formation of L-Gln from L-Glu in plastid
Inputs: ATP + L-Glu + NH3
Outputs: ADP + L-Gln + Pi
Takes place in: plastid stroma
Catalyst: LOC127770096, glutamine synthetase activity (EC 6.3.1.2)
Leads on, in another pathway, to: Conversion of L-Gln to L-Glu catalyzed by NADH-GOGAT; Conversion of L-Gln to L-Glu catalyzed by Fd-GOGAT

Genes (4): LOC127762232, LOC127766941, LOC127770096, ORGLA03G0086500

Name of the pathway: Glutamine biosynthesis I
Plant Reactome R-OGL-1119293; GO: L-glutamine biosynthetic process (GO:1901704)

Part of: Amino acid biosynthesis